# Glycerolipid metabolism - Phoxinus phoxinus (Eurasian minnow)
KEGG pathway pphx00561
Organism: Phoxinus phoxinus (Eurasian minnow)
Derived from the reference map by orthology, which does not show that the pathway is active here.
Only part of this genome's gene assignments is listed here.
Class: Metabolism > Lipid metabolism

[Acylglycerol degradation (module M00098, complete in this genome)]
1) Triacylglycerol => 1,2-Diacyl-sn-glycerol. Triacylglycerol + H2O <=> 1,2-Diacyl-sn-glycerol + Fatty acid (R02250, EC 3.1.1.3). Catalysed by patatin-like phospholipase domain-containing protein 2: pnpla2 (306993178); endothelial lipase: lipg (307011232).
2) 1,2-Diacyl-sn-glycerol => 1-Acylglycerol. 1,2-Diacyl-sn-glycerol + H2O <=> 1-Acylglycerol + Fatty acid (R02687, EC 3.1.1.3). Catalysed by patatin-like phospholipase domain-containing protein 2: pnpla2; endothelial lipase: lipg.
3) 1-Acylglycerol => Glycerol. 1-Acylglycerol + H2O <=> Glycerol + Fatty acid (R01351, EC 3.1.1.23). Catalysed by abhydrolase domain-containing protein 16A: abhd16a (307005732).

[Triacylglycerol biosynthesis (module M00089, partly present)]
1) sn-Glycerol 3-phosphate => 1-Acyl-sn-glycerol 3-phosphate. Reaction R00851.
2) 1-Acyl-sn-glycerol 3-phosphate => Phosphatidate. Phosphatidate + CoA <=> 1-Acyl-sn-glycerol 3-phosphate + Acyl-CoA (R02241, EC 2.3.1.51). Catalysed by lysocardiolipin and lysophospholipid acyltransferase: lclat1 (307010375); lysophosphatidic acid acyltransferase / lysophosphatidylinositol acyltransferase: agpat3 (307000914), agpat4 (307010498).
3) Phosphatidate => 1,2-Diacyl-sn-glycerol. Phosphatidate + H2O <=> 1,2-Diacyl-sn-glycerol + Orthophosphate (R02239, EC 3.1.3.4). Catalysed by phospholipid phosphatase: plpp2b (306987694), plpp1a (306991240), ppap2d (306994562), plpp2a (306998619), plpp1b (307011198), plpp3 (307012777); phosphatidate phosphatase LPIN: lpin1b (306983944), lpin2 (306998855), LOC307006704 (307006704), lpin1a (307009040).
4) 1,2-Diacyl-sn-glycerol => Triacylglycerol. Reaction R02251.

[Further reactions]
- Digalactosyl-diacylglycerol => 1,2-Diacyl-3-beta-D-galactosyl-sn-glycerol. Digalactosyl-diacylglycerol + H2O <=> 1,2-Diacyl-3-beta-D-galactosyl-sn-glycerol + D-Galactose (R04470, EC 3.2.1.22). Catalysed by alpha-galactosidase: gla (307008199).
- Glycerone => Glycerone phosphate. ATP + Glycerone <=> ADP + Glycerone phosphate (R01011, EC 2.7.1.29). Catalysed by triose/dihydroxyacetone kinase / FAD-AMP lyase (cyclizing): tkfc (306989978).
- D-Glyceraldehyde <=> D-Glycerate. D-Glyceraldehyde + NAD+ + H2O <=> D-Glycerate + NADH + H+ (R01752, EC 1.2.1.3). Catalysed by aldehyde dehydrogenase family 9 member A1: aldh9a1b (306998269), aldh9a1a.1 (307011918).
- Glycerol <=> D-Glyceraldehyde. Glycerol + NADP+ <=> D-Glyceraldehyde + NADPH + H+ (R01041, EC 1.1.1.2). Catalysed by alcohol dehydrogenase (NADP+): akr1a1a (306995251), akr1a1b (307007336).

[Modules complete in this genome]
- Acylglycerol degradation (M00098)
